7,8-dihydroneopterin triphosphate biosynthesis in Flavobacterium caseinilyticum

Class: Cofactor biosynthesis. Proteins placed by automatic annotation (unreviewed entries).

Sub-pathway: 7,8-dihydroneopterin triphosphate from GTP
Step 1 of 1: GTP cyclohydrolase I (EC 3.5.4.16). Genes: folE (E0F89_12720, A0A4R5AQ95), folE (E0F89_16040, A0A4R5ASD5)
  GTP + H2O = 7,8-dihydroneopterin 3'-triphosphate + formate + H(+) [RHEA:17473]
